One subsystem of EMBL GEMs Corynebacterium callunae DSM 20147, a genome-scale metabolic model of Corynebacterium callunae DSM 20147: 27 reactions and 22 genes.
The model file names no subsystems; reactions are grouped by the subsystem or pathway that their identifiers have in BiGG, VMH, KEGG or MetaCyc, so a group may be only a fragment of its pathway.

1. 4-aminobutyrate transaminase, EC 2.6.1.19
   4-Aminobutanoate + 2-Oxoglutarate => L-Glutamate + Succinic semialdehyde  (cytosol)
   Genes: WP_015649956.1 or WP_015650369.1

2. N-acetylglutamate synthase, EC 2.3.1.1
   Acetyl-CoA + L-Glutamate => N-Acetyl-L-glutamate + CoA + H+  (cytosol)
   Genes: WP_015651164.1

3. Acetylglutamate kinase, EC 2.7.2.8
   N-Acetyl-L-glutamate + ATP => N-Acetyl-L-glutamyl 5-phosphate + ADP  (cytosol)
   Genes: WP_015651165.1

4. N-acetyl-g-glutamyl-phosphate reductase, EC 1.2.1.38
   N-Acetyl-L-glutamate 5-semialdehyde + NADP+ + Phosphate <=> N-Acetyl-L-glutamyl 5-phosphate + H+ + NADPH  (cytosol)
   Genes: WP_015651163.1

5. Acetylornithine transaminase, EC 2.6.1.11
   N2-Acetyl-L-ornithine + 2-Oxoglutarate <=> N-Acetyl-L-glutamate 5-semialdehyde + L-Glutamate  (cytosol)
   Genes: WP_015651166.1

6. N-acetylornithine deacetylase
   N-Acetyl-L-glutamate 5-semialdehyde + H2O => Acetate + L-Glutamate 5-semialdehyde  (cytosol)
   Genes: WP_015652155.1

7. L-glutamate 5-semialdehyde dehydratase (spontaneous)
   L-Glutamate 5-semialdehyde => 1-Pyrroline-5-carboxylate + H+ + H2O  (cytosol)
   Genes: none (spontaneous)

8. 1-pyrroline-5-carboxylate dehydrogenase, EC 1.5.1.12
   1-Pyrroline-5-carboxylate + 2 H2O + NAD+ => L-Glutamate + H+ + NADH  (cytosol)
   Genes: WP_029703761.1

9. Glutamate 5-kinase, EC 2.7.2.11
   ATP + L-Glutamate => ADP + L-Glutamate 5-phosphate  (cytosol)
   Genes: WP_029703683.1

10. Glutamate-5-semialdehyde dehydrogenase, EC 1.2.1.41
   L-Glutamate 5-phosphate + H+ + NADPH => L-Glutamate 5-semialdehyde + NADP+ + Phosphate  (cytosol)
   Genes: WP_015651850.1

11. Glutamate 5 semialdehyde dehydrogenase, EC 1.2.1.41
   L-Glutamate 5-phosphate + H+ + NADH => L-Glutamate 5-semialdehyde + NAD+ + Phosphate  (cytosol)
   Genes: WP_015651850.1

12. Pyrroline-5-carboxylate reductase, EC 1.5.1.2
   1-Pyrroline-5-carboxylate + 2 H+ + NADPH => NADP+ + L-Proline  (cytosol)
   Genes: WP_015650267.1

13. Proline dehydrogenase, EC 1.5.99.8
   FAD + L-Proline => 1-Pyrroline-5-carboxylate + FADH2 + H+  (cytosol)
   Genes: WP_029703761.1

14. Pyrroline-5-carboxylate reductase(nadh), EC 1.5.99.8
   1-Pyrroline-5-carboxylate + 2 H+ + NADH => NAD+ + L-Proline  (cytosol)
   Genes: WP_015650267.1

15. Succinate-semialdehyde dehydrogenase (NAD), EC 1.2.1.24
   H2O + NAD+ + Succinic semialdehyde => 2 H+ + NADH + Succinate  (cytosol)
   Genes: WP_015650002.1 or WP_081602504.1

16. Succinate-semialdehyde dehydrogenase (NADP), EC 1.2.1.79
   H2O + NADP+ + Succinic semialdehyde => 2 H+ + NADPH + Succinate  (cytosol)
   Genes: WP_015650002.1 or WP_015652135.1 or WP_081602504.1

17. Acetylornithine deacetylase, EC 3.5.1.16
   N2-Acetyl-L-ornithine + H2O => Acetate + Ornithine  (cytosol)
   Genes: WP_015652155.1

18. Ornithine carbamoyltransferase, EC 2.1.3.3
   Carbamoyl phosphate + Ornithine <=> L-Citrulline + H+ + Phosphate  (cytosol)
   Genes: WP_015651167.1

19. Argininosuccinate synthase, EC 6.3.4.5
   L-Aspartate + ATP + L-Citrulline => AMP + N(omega)-(L-Arginino)succinate + H+ + Diphosphate  (cytosol)
   Genes: WP_015651169.1

20. Argininosuccinate lyase, EC 4.3.2.1
   N(omega)-(L-Arginino)succinate <=> L-Arginine + Fumarate  (cytosol)
   Genes: WP_015651170.1

21. Ornithine cyclodeaminase, EC 4.3.1.12
   Ornithine => Ammonium + L-Proline  (cytosol)
   Genes: WP_015651369.1

22. Adenosylmethionine decarboxylase, EC 4.1.1.50
   S-Adenosyl-L-methionine + H+ => S-Adenosylmethioninamine + CO2  (cytosol)

23. Spermidine synthase, EC 2.5.1.16
   S-Adenosylmethioninamine + Putrescine => 5-Methylthioadenosine + H+ + Spermidine  (cytosol)
   Genes: WP_015652120.1

24. Methylthioadenosine nucleosidase, EC 3.2.2.9
   5-Methylthioadenosine + H2O => 5-Methylthio-D-ribose + Adenine  (cytosol)

25. Aminopeptidase (pro-gly)
   H2O + L-Prolinylglycine => Glycine + L-Proline  (cytosol)
   Genes: WP_015651727.1

26. Carbamoyl-phosphate synthase (glutamine-hydrolysing), EC 6.3.5.5
   2 ATP + L-Glutamine + H2O + Bicarbonate => 2 ADP + Carbamoyl phosphate + L-Glutamate + 2 H+ + Phosphate  (cytosol)
   Genes: WP_015651396.1 or WP_015651397.1

27. Putrescine Transaminase, EC 2.6.1.82
   2-Oxoglutarate + Putrescine => 4-Aminobutanal + L-Glutamate  (cytosol)

Genes: WP_015649956.1, WP_015650369.1, WP_015651165.1, WP_015651164.1, WP_015652155.1, WP_015651166.1, WP_015651163.1, WP_015651727.1, WP_015651170.1, WP_015651169.1, WP_015651396.1, WP_015651397.1, WP_015651850.1, WP_029703683.1, WP_015651167.1, WP_015651369.1, WP_029703761.1, WP_015650267.1, WP_015652120.1, WP_015650002.1, WP_081602504.1, WP_015652135.1

Subsystem: Arginine and proline metabolism